TRNA-queuosine biosynthesis in Methylibium petroleiphilum PM1

Class: tRNA modification. Proteins placed by automatic annotation (unreviewed entries).

Member: preQ1 synthase (EC 1.7.1.13). Genes: queF (Mpe_A1809, A2SGS9)
  7-aminomethyl-7-carbaguanine + 2 NADP(+) = 7-cyano-7-carbaguanine + 2 NADPH + 3 H(+) [RHEA:13409]
Member: S-adenosylmethionine:tRNA ribosyltransferase-isomerase (EC 2.4.99.17). Genes: queA (Mpe_A3736, A2SMA0)
  7-aminomethyl-7-carbaguanosine(34) in tRNA + S-adenosyl-L-methionine = epoxyqueuosine(34) in tRNA + adenine + L-methionine + 2 H(+) [RHEA:32155]
Member: epoxyqueuosine reductase (EC 1.17.99.6). Genes: queG (Mpe_A2025, A2SHE4)
  epoxyqueuosine(34) in tRNA + AH2 = queuosine(34) in tRNA + A + H2O [RHEA:32159]
